Carbohydrate-active enzymes of one genome, by CAZy family (locus or protein name [GenBank protein]).
Glycoside Hydrolases (GH) in 16 proteins; GlycosylTransferases (GT) in 22 proteins; Carbohydrate Esterases (CE) in 3 proteins; Carbohydrate-Binding Modules (CBM) in 5 proteins

GH3 (1): Aba7804_18960 [ASO72683.1]
GH23 (4): Aba7804_05710 [ASO70326.1]; Aba7804_00365 [ASO69396.1]; Aba7804_05690 [ASO70323.1]; Aba7804_03780 [ASO69990.1]
GH23+CBM50+CBM50+CBM50+CBM50+CBM50+CBM50+CBM50+CBM50 (1): Aba7804_15515 [ASO72096.1]
GH25 (1): Aba7804_00300 [ASO69383.1]
GH103 (2): Aba7804_07580 (MltB) [ASO70667.1]; Aba7804_01310 [ASO72899.1]
GH108 (3): Aba7804_05020 [ASO70206.1]; Aba7804_14665 [ASO71948.1]; Aba7804_07380 [ASO70632.1]
GHnc (3): Aba7804_20735 (fragment) [ASO73152.1]; Aba7804_06190 [ASO70415.1]; Aba7804_07575 [ASO70666.1]
GT2 (5): Aba7804_05890 [ASO70359.1]; Aba7804_08100 [ASO70758.1]; Aba7804_08540 (PgaC) [ASO70839.1]; Aba7804_04190 [ASO70057.1]; Aba7804_06405 [ASO70454.1]
GT4 (7): Aba7804_04165 [ASO70052.1]; Aba7804_04185 [ASO70056.1]; Aba7804_00985 [ASO69503.1]; Aba7804_04195 [ASO70058.1]; Aba7804_19280 [ASO72741.1]; Aba7804_18950 [ASO72681.1]; Aba7804_00980 [ASO69502.1]
GT19 (1): Aba7804_12155 [ASO71493.1]
GT20 (1): Aba7804_17440 (fragment) [ASO73030.1]
GT28 (1): Aba7804_02170 (MurG) [ASO69711.1]
GT51 (3): Aba7804_07755 (MrcB) [ASO70700.1]; Aba7804_02915 [ASO72911.1]; Aba7804_15860 (MtgA) [ASO72154.1]
GT52 (1): Aba7804_00995 [ASO69505.1]
GT119 (2): Aba7804_07585 [ASO70668.1]; Aba7804_00075 (FtsW) [ASO69345.1]
GT122 (1): Aba7804_00990 [ASO69504.1]
CE4 (1): Aba7804_02090 [ASO69695.1]
CE4+GH153 (1): Aba7804_16120 (PgaB) [ASO72195.1]
CE11 (1): Aba7804_02200 [ASO69717.1]
CBM50 (4): Aba7804_17355 [ASO72413.1]; Aba7804_01995 [ASO69679.1]; Aba7804_06730 [ASO70514.1]; Aba7804_00435 [ASO69404.1]

This is Acinetobacter baumannii 7804.